UDP-N-acetyl-alpha-D-glucosamine biosynthesis in Dongia mobilis

Class: Nucleotide-sugar biosynthesis. Proteins placed by automatic annotation (unreviewed entries).

Sub-pathway: UDP-N-acetyl-alpha-D-glucosamine from N-acetyl-alpha-D-glucosamine 1-phosphate
Step 1 of 1: UDP-N-acetylglucosamine diphosphorylase (EC 2.7.7.23); glucosamine-1-phosphate N-acetyltransferase (EC 2.3.1.157). Genes: glmU (A8950_0829, A0A4R6WVS1)
  N-acetyl-alpha-D-glucosamine 1-phosphate + UTP + H(+) = UDP-N-acetyl-alpha-D-glucosamine + diphosphate [RHEA:13509]
  alpha-D-glucosamine 1-phosphate + acetyl-CoA = N-acetyl-alpha-D-glucosamine 1-phosphate + CoA + H(+) [RHEA:13725]
